One subsystem of EMBL GEMs Shewanella algae MARS 14, a genome-scale metabolic model of Shewanella algae MARS 14: 41 reactions and 25 genes.
The model file names no subsystems; reactions are grouped by the subsystem or pathway that their identifiers have in BiGG, VMH, KEGG or MetaCyc, so a group may be only a fragment of its pathway.

reaction | equation | compartment | EC | gene rule | PMID
3-deoxy -D-manno-octulosonic -acid 8-phosphate synthase | D-Arabinose 5-phosphate + H2O + Phosphoenolpyruvate -> 3-Deoxy-D-manno-octulosonate 8-phosphate + Phosphate | cytosol | 2.5.1.55 | kdsA | -
3-deoxy-manno-octulosonate-8-phosphatase | H2O + 3-Deoxy-D-manno-octulosonate 8-phosphate -> 3-Deoxy-D-manno-2-octulosonate + Phosphate | cytosol | 3.1.3.45 | kdsC | -
3-deoxy-manno-octulosonate cytidylyltransferase | CTP + 3-Deoxy-D-manno-2-octulosonate -> CMP-3-deoxy-D-manno-octulosonate + Diphosphate | cytosol | 2.7.7.38 | kdsB | -
3-deoxy-D-manno-octulosonic acid transferase | CMP-3-deoxy-D-manno-octulosonate + 2,3,2'3'-Tetrakis(beta-hydroxymyristoyl)-D-glucosaminyl-1,6-beta-D-glucosamine 1,4'-bisphosphate -> CMP + H+ + KDO-lipid IV(A) | cytosol | 2.4.99.12 | WP_044735578.1 | -
3-deoxy-D-manno-octulosonic acid transferase | CMP-3-deoxy-D-manno-octulosonate + KDO-lipid IV(A) -> CMP + H+ + KDO(2)-lipid IV(A) | cytosol | 2.4.99.13 | WP_044735578.1 | -
Endotoxin Synthesis (lauroyl transferase) | Dodecanoyl-ACP (n-C12:0ACP) + KDO(2)-lipid IV(A) -> Acyl carrier protein + KDO(2)-lipid IV(A) with laurate | cytosol | 2.3.1.241 | E1N14_RS04080 | -
UDP-N-acetylglucosamine acyltransferase | (R)-3-Hydroxytetradecanoyl-[acyl-carrier protein] + UDP-N-acetyl-D-glucosamine <-> Acyl carrier protein + UDP-3-O-(3-hydroxytetradecanoyl)-N-acetylglucosamine | cytosol | 2.3.1.129 | lpxA or (acpP and lpxA) | -
UDP-3-O-acetylglucosamine deacetylase | H2O + UDP-3-O-(3-hydroxytetradecanoyl)-N-acetylglucosamine -> Acetate + UDP-3-O-(3-hydroxytetradecanoyl)-D-glucosamine | cytosol | 3.5.1.108 | lpxC | -
UDP-3-O-(3-hydroxymyristoyl)glucosamine acyltransferase | (R)-3-Hydroxytetradecanoyl-[acyl-carrier protein] + UDP-3-O-(3-hydroxytetradecanoyl)-D-glucosamine -> Acyl carrier protein + H+ + UDP-2,3-bis(3-hydroxytetradecanoyl)glucosamine | cytosol | 2.3.1.191 | lpxD | -
Lipid A disaccaride synthase | 2,3-Bis(3-hydroxytetradecanoyl)-beta-D-glucosaminyl 1-phosphate + UDP-2,3-bis(3-hydroxytetradecanoyl)glucosamine -> H+ + Lipid A Disaccharide + UDP | cytosol | 2.4.1.182 | WP_044734896.1 | -
Tetraacyldisaccharide 4'kinase | ATP + Lipid A Disaccharide -> ADP + H+ + 2,3,2'3'-Tetrakis(beta-hydroxymyristoyl)-D-glucosaminyl-1,6-beta-D-glucosamine 1,4'-bisphosphate | cytosol | 2.7.1.130 | WP_044734773.1 | -
UDP-sugar hydrolase | H2O + UDP-2,3-bis(3-hydroxytetradecanoyl)glucosamine -> 2 H+ + 2,3-Bis(3-hydroxytetradecanoyl)-beta-D-glucosaminyl 1-phosphate + UMP | cytosol | 3.6.1.54 | WP_044734236.1 or ushA or WP_052658119.1 | -
Endotoxin Synthesis (myristoyl transferase) | KDO(2)-lipid IV(A) with laurate + Myristoyl-ACP (n-C14:0ACP) -> Acyl carrier protein + KDO(2)-lipid (A) | cytosol | 2.3.1.243 | WP_044734383.1 | -
Heptosyltransferase I (LPS core synthesis) | ADP-L-glycero-D-manno-heptose + KDO(2)-lipid (A) -> ADP + H+ + Heptosyl-kdo2-lipidA | cytosol | 2.4 | - | -
Heptosyltransferase II (LPS core synthesis) | ADP-L-glycero-D-manno-heptose + Heptosyl-kdo2-lipidA -> ADP + H+ + Heptosyl-heptosyl-kdo2-lipidA | cytosol | 2 | WP_044735576.1 | -
Glucosyltransferase (LPS core synthesis) (glucosyl-(1->4Hep1)-heptosyl-(1->3)-heptosyl-(1->5)-kdo2-lipidA) | Heptosyl-heptosyl-kdo2-lipidA + UDPglucose -> H+ + UDP + Glucosyl-heptosyl-heptosyl-kdo2-lipidA | cytosol | - | - | -
Heptosyltransferase (LPS core synthesis) (heptosyl-(1->3Hep2)-glucosyl-(1->4Hep1)-heptosyl-(1->3)-heptosyl-(1->5)-kdo2-lipidA) | ADP-L-glycero-D-manno-heptose + Glucosyl-heptosyl-heptosyl-kdo2-lipidA -> ADP + H+ + Heptosyl-glucosyl-heptosyl-heptosyl-kdo2-lipidA | cytosol | - | - | -
Geobacter metallireucens modelified lipid A transport via ABC system (periplasm) | ATP [cytosol] + H2O [cytosol] + Heptosyl-glucosyl-heptosyl-heptosyl-kdo2-lipidA [cytosol] -> ADP [cytosol] + H+ [cytosol] + Phosphate [cytosol] + Heptosyl-glucosyl-heptosyl-heptosyl-kdo2-lipidA [periplasm] | several | - | WP_099049531.1 | -
4-amino-4-deoxy-L-arabinotransferase (LPS lipid A modification, periplasmic face of membrane)) | Undecaprenyl phosphate-4-amino-4-deoxy-L-arabinose + Heptosyl-glucosyl-heptosyl-heptosyl-kdo2-lipidA -> Undecaprenyl phosphate + 4-Amino-4-deoxy-L-arabinose modified core oligosaccharide lipid A (G. metallireducens, variant 1) | periplasm | - | - | -
G. metallireducens core lipid A transport via ABC system (periplasm to extracellular) | ATP [cytosol] + H2O [cytosol] + 4-Amino-4-deoxy-L-arabinose modified core oligosaccharide lipid A (G. metallireducens, variant 1) [periplasm] -> ADP [cytosol] + H+ [cytosol] + Phosphate [cytosol] + 4-Amino-4-deoxy-L-arabinose modified core oligosaccharide lipid A (G. metallireducens, variant 1) [extracellular space] | several | - | - | -
Undecaprenyl phosphate transport (cytoplasm to periplasm) | Undecaprenyl phosphate [periplasm] -> Undecaprenyl phosphate [cytosol] | several | - | - | -
Galactosyltransferase LPS O antigen biosynthesis | Undecaprenyl phosphate + UDPgalactose -> UMP + Undecaprenyl-diphosphate-galactose | cytosol | - | - | -
Rhamnosyl transferase LPS O antigen biosynthesis | DTDP-L-rhamnose + Undecaprenyl-diphosphate-galactose -> DTDP + H+ + Undecaprenyl-diphosphate-galactose-rhamnose | cytosol | - | - | -
Mannosyl transferase LPS O antigen biosynthesis | GDP-D-mannose + Undecaprenyl-diphosphate-galactose-rhamnose -> GDP + H+ + Undecaprenyl-diphosphate-galactose-rhamnose-mannose | cytosol | - | - | -
Abequosyl transferase LPS O antigen biosynthesis | Undecaprenyl-diphosphate-galactose-rhamnose-mannose + CDP-abequose -> CDP + H+ + Undecaprenyl diphosphate galactose-rhamnose-mannose-abequose | cytosol | - | - | -
Lipid A transport via ABC system (periplasm) | ATP [cytosol] + H2O [cytosol] + KDO(2)-lipid (A) [cytosol] -> ADP [cytosol] + H+ [cytosol] + Phosphate [cytosol] + KDO(2)-lipid (A) [periplasm] | several | - | WP_044734774.1 or WP_099049531.1 | -
Phosphoethanolamine transferase (c-C16:1) | KDO(2)-lipid (A) + Phosphatidylethanolamine (dihexadec-9enoyl, n-C16:1) -> 1,2-Diacyl-sn-glycerol (dihexadec-9-enoyl, n-C16:1) + Phosphoethanolamine KDO(2)-lipid (A) | periplasm | - | WP_044734465.1 | -
Phosphoethanolamine lipid A transport via vector (periplasm to extracellular) | Phosphoethanolamine KDO(2)-lipid (A) [periplasm] -> Phosphoethanolamine KDO(2)-lipid (A) [extracellular space] | several | - | - | -
Phosphoethanolamine transferase (c-C16:1) | KDO(2)-lipid (A) + Phosphatidylethanolamine (dioctadec-11-enoyl, n-C18:1) -> 1,2-Diacyl-sn-glycerol (dioctadec-11-enoyl, n-C18:1) + Phosphoethanolamine KDO(2)-lipid (A) | periplasm | - | WP_044734465.1 | -
Endotoxin Synthesis (palmitoleoyl ACP) | Cis-hexadec-9-enoyl-[acyl-carrier protein] (n-C16:1) + KDO(2)-lipid IV(A) -> Acyl carrier protein + KDO(2)-lipid IV(A) with palmitoleoyl | cytosol | - | E1N14_RS04080 | -
Endotoxin Synthesis (myristoyl transferase) | KDO(2)-lipid IV(A) with palmitoleoyl + Myristoyl-ACP (n-C14:0ACP) -> Acyl carrier protein + Cold adapted KDO(2)-lipid (A) | cytosol | - | WP_044734383.1 | -
Lipid (cold) A transport via ABC system (periplasm) | ATP [cytosol] + H2O [cytosol] + Cold adapted KDO(2)-lipid (A) [cytosol] -> ADP [cytosol] + H+ [cytosol] + Phosphate [cytosol] + Cold adapted KDO(2)-lipid (A) [periplasm] | several | - | WP_044734774.1 | -
Cold lipid A transport via vector (periplasm to extracellular) | Cold adapted KDO(2)-lipid (A) [periplasm] -> Cold adapted KDO(2)-lipid (A) [extracellular space] | several | - | - | -
Sedoheptulose 7-phosphate isomerase | Sedoheptulose 7-phosphate -> D-Glycero-D-manno-heptose 7-phosphate | cytosol | 5.3.1.28 | E1N14_RS01570 or E1N14_RS11785 | -
D-glycero-D-manno-heptose 7-phosphate kinase | ATP + D-Glycero-D-manno-heptose 7-phosphate -> ADP + D-Glycero-D-manno-heptose 1,7-bisphosphate + H+ | cytosol | - | WP_044733753.1 | -
D-glycero-D-manno-heptose 1,7-bisphosphate phosphatase | D-Glycero-D-manno-heptose 1,7-bisphosphate + H2O -> D-Glycero-D-manno-heptose 1-phosphate + Phosphate | cytosol | - | WP_028780820.1 | -
D-glycero-D-manno-hepose 1-phosphate adenyltransferase | ATP + D-Glycero-D-manno-heptose 1-phosphate + H+ -> ADP-D-glycero-D-manno-heptose + Diphosphate | cytosol | 2.7.7.70 | WP_044733753.1 | -
ADP-D-glycero-D-manno-heptose epimerase | ADP-D-glycero-D-manno-heptose -> ADP-L-glycero-D-manno-heptose | cytosol | 5.1.3.20 | - | -
UDP-glucuronate C-4'' decarboxylase | NAD+ + UDP-D-glucuronate -> CO2 + NADH + UDP-4-keto-pyranose | cytosol | 1.1.1.305 | - | -
UDP-4''-ketopentose:UDP-4-amino-4-deoxy-L-arabinose aminotransferase | L-Glutamate + UDP-4-keto-pyranose <-> 2-Oxoglutarate + Uridine 5''-diphospho-{beta}-4-deoxy-4-amino-L-arabinose | cytosol | 2.6.1.87 | kdnA or WP_044734047.1 | -
Transport (cytoplasm to periplasm) | Undecaprenyl phosphate-4-amino-4-deoxy-L-arabinose [cytosol] -> Undecaprenyl phosphate-4-amino-4-deoxy-L-arabinose [periplasm] | several | - | - | -

Genes: E1N14_RS04080, WP_044734383.1, WP_099049531.1, WP_044733753.1, WP_028780820.1, WP_044735576.1, kdsB, kdsC, kdsA, WP_044734774.1, WP_044734896.1, WP_044735578.1, WP_044734465.1, E1N14_RS01570, E1N14_RS11785, WP_044734773.1, lpxD, lpxA, acpP, kdnA, WP_044734047.1, lpxC, WP_044734236.1, ushA, WP_052658119.1

Subsystem: Lipopolysaccharide Biosynthesis / Recycling